Nucleotides and nucleic acids in Rhodothermus marinus DSM 4252
Subsystem of EMBL GEMs Rhodothermus marinus DSM 4252, a genome-scale metabolic model of Rhodothermus marinus DSM 4252. It holds 4 reactions and 6 genes.
The model file names no subsystems; reactions are grouped by the subsystem or pathway that their identifiers have in BiGG, VMH, KEGG or MetaCyc, so a group may be only a fragment of its pathway.

reaction | equation | compartment | EC | gene rule | PMID
ADADir: Deoxycytidine kinase | ATP + Deoxycytidine => ADP + DCMP + H+ | cytosol | 2.7.1.145, 2.7.1.213, 2.7.1.74 | WP_012844835.1 | -
DINSK: Deoxyinosine kinase | ATP + Deoxyinosine => ADP + DIMP | cytosol | - | WP_012844497.1 | -
PRFGS_1: Phosphoribosylformylglycinamidine synthase | ATP + N2-Formyl-N1-(5-phospho-D-ribosyl)glycinamide + L-Glutamine + H2O => ADP + 2-(Formamido)-N1-(5-phospho-D-ribosyl)acetamidine + L-Glutamate + 2 H+ + Phosphate | cytosol | 6.3.5.3 | WP_012842697.1 and WP_012844487.1 and WP_012844795.1 | -
PRAIS_1: Phosphoribosylaminoimidazole synthetase | ATP + 2-(Formamido)-N1-(5-phospho-D-ribosyl)acetamidine => ADP + 5-amino-1-(5-phospho-D-ribosyl)imidazole + H+ + Phosphate | cytosol | 6.3.3.1 | WP_012843770.1 | -